Cytosolic glycolysis

Organism: Olea europaea
Source: Plant Reactome R-OEU-1119570; GO: glycolytic process (GO:0006096)

Inferred computationally, by protein orthology, from the curated rice pathway; names of forms and residue numbers follow that pathway's proteins.

Part of: Carbohydrate metabolism

Steps, following the curated links (steps without a link are placed after those that make their inputs):

Step 1. Fructose 1,6-bisphosphate <=> dihydroxyacetone phosphate + glyceraldehyde 3-phosphate [cytosol]
Equation: F1,6PP => DHAP + GA3P
Takes place in: cytosol
Catalyst: fructose-bisphosphate aldolase, fructose-bisphosphate aldolase activity (EC 4.1.2.13)
Where:
  F1,6PP = beta-D-fructofuranose 1,6-bisphosphate(4-)
  DHAP = glycerone phosphate(2-)
  GA3P = D-glyceraldehyde 3-phosphate(2-)
  fructose-bisphosphate aldolase = any of Homologues of fructose-bisphospate aldolase (LOC_OS01G67860.1), Homologues of fructose-bisphospate aldolase (LOC_OS05G33380.1)
  Homologues of fructose-bisphospate aldolase (LOC_OS01G67860.1) = any of OE9A093842, OE9A116538, OE9A031108, OE9A013240, OE9A046675, OE9A050954, OE9A031388
  Homologues of fructose-bisphospate aldolase (LOC_OS05G33380.1) = any of OE9A093842, OE9A116538, OE9A031108, OE9A013240, OE9A046675, OE9A050954
Leads to: step 2
Leads on, in another pathway, to: Fructose-bisphosphatase (in Calvin cycle); D-glyceraldehyde 3-phosphate <=> dihydroxyacetone phosphate (in Calvin cycle)

Step 2. D-glyceraldehyde 3-phosphate + NAD+ + orthophosphate <=> 1,3-bisphospho-D-glycerate + NADH + H+ [cytosol]
Equation: GA3P + NAD+ + Pi => 1,3BPG + NADH + H+
Takes place in: cytosol
Catalyst: Homologues of glyceraldehyde-3-phosphate dehydrogenase (LOC_OS08G03290.1), glyceraldehyde-3-phosphate dehydrogenase (NAD+) (phosphorylating) activity (EC 1.2.1.12)
Where:
  1,3BPG = 3-phosphonato-D-glyceroyl phosphate(4-)
  Homologues of glyceraldehyde-3-phosphate dehydrogenase (LOC_OS08G03290.1) = any of OE9A083712, OE9A033332, OE9A093873, OE9A121574, OE9A100523, OE9A105640, OE9A083796, OE9A020688
Leads on, in another pathway, to: 1,3-bisphospho-D-glycerate + ADP <=> 3-phosphoglycerate + ATP (in Calvin cycle); Fructose 1,6-bisphosphate <=> dihydroxyacetone phosphate + glyceraldehyde 3-phosphate (in Calvin cycle)

Step 3. alpha-D-glucose 6-phosphate <=> fructose-6-phosphate [cytosol]
Equation: G6P => Fru(6)P
Takes place in: cytosol
Catalyst: glucose 6-phosphate isomerases, glucose-6-phosphate isomerase activity (EC 5.3.1.9)
Where:
  G6P = alpha-D-glucose 6-phosphate(2-)
  Fru(6)P = beta-D-fructofuranose 6-phosphate(2-)
  glucose 6-phosphate isomerases = any of Homologues of glucose-6-phosphate isomerase A, OE9A066028
  Homologues of glucose-6-phosphate isomerase A = any of OE9A062146, OE9A114686, OE9A099218
Follows, from another pathway: Phosphoglucomutase (in Starch biosynthesis)

Participating genes (19): OE9A013240, OE9A020688, OE9A031108, OE9A031388, OE9A033332, OE9A046675, OE9A050954, OE9A062146, OE9A066028, OE9A083712, OE9A083796, OE9A093842, OE9A093873, OE9A099218, OE9A100523, OE9A105640, OE9A114686, OE9A116538, OE9A121574